NAD biosynthesis in Tropicibacter oceani YMD87

Genome GCF_029958925.1 (Alphaproteobacteria); 5 of 9 orthologous groups present.

- NadB, Aspartate oxidase (COG0029; EC 1.4.3.16): QF118_RS10790 (WP_282299068.1, 492 aa)
- PncB, Nicotinate phosphoribosyltransferase (COG1488; EC 6.3.4.21): QF118_RS01970 (WP_282300963.1, 429 aa)
- NadD, Nicotinate mononucleotide adenylyltransferase (COG1057; EC 2.7.7.18): QF118_RS00720 (WP_282300725.1, 201 aa)
- NadE, NAD+ synthase (COG0171; EC 6.3.1.5): QF118_RS04265 (WP_282301408.1, 553 aa)
- PncC, Nicotinamide mononucleotide deamidase (COG1546; EC 3.5.1.42): QF118_RS14480 (WP_282299751.1, 157 aa)
Not found in this genome: NadA (COG0379), NadC (COG0157), NadR (COG1056), NadR3 (COG3172)
